A KEGG organism pathway
Organism: Acinetobacter baumannii MDR-TJ (Prokaryotes > Bacteria > other Gammaproteobacteria > Acinetobacter)
Projected from a reference pathway through KEGG orthologs, so not all of it need apply to this organism.

Genes:
* ABTJ_03365: NTP pyrophosphohydrolase [K08311; EC 3.6.1.-]
* ABTJ_03375: ribonuclease, Rne/Rng family [K08300; EC 3.1.26.12]
* ABTJ_01257: DNA/RNA helicase, superfamily II [K03732; EC 5.6.2.7]
* ABTJ_01702: phosphopyruvate hydratase [K01689; EC 4.2.1.11]
* ABTJ_03414: polyribonucleotide nucleotidyltransferase [K00962; EC 2.7.7.8]
* ABTJ_00449: ribonuclease R [K12573; EC 3.1.13.1]
* ABTJ_03176: transcription termination factor Rho [K03628]
* ABTJ_03811: chaperone protein DnaK [K04043]
* ABTJ_00805: chaperonin GroL [K04077; EC 5.6.1.7]
* ABTJ_01430: RNA chaperone Hfq [K03666]
* ABTJ_01912: polyphosphate kinase 1 [K00937; EC 2.7.4.1]
* ABTJ_02821: polyphosphate kinase 1 [K00937; EC 2.7.4.1]
* ABTJ_03198: poly(A) polymerase [K00970; EC 2.7.7.19]

The pathway described above: RNA degradation - Acinetobacter baumannii MDR-TJ
KEGG pathway abr03018
Class: Genetic Information Processing > Folding, sorting and degradation
